Pyridoxal 5'-phosphate salvage in Psophia crepitans

Class: Cofactor metabolism. Proteins placed by automatic annotation (unreviewed entries).

Sub-pathway: pyridoxal 5'-phosphate from pyridoxal
Step 1 of 1: pyridoxal kinase (EC 2.7.1.35). Genes: Pdxk (PSOCRE_R10038, A0A7K9X1K4)
  pyridoxal + ATP = pyridoxal 5'-phosphate + ADP + H(+) [RHEA:10224]
  pyridoxamine + ATP = pyridoxamine 5'-phosphate + ADP + H(+) [RHEA:25104]
  pyridoxine + ATP = pyridoxine 5'-phosphate + ADP + H(+) [RHEA:25108]

Not placed at a step:
Other members. Genes: Pnpo (PSOCRE_R11475, A0A7K9XR35)
